# Biotin metabolism - Paenibacillus dendritiformis
KEGG pathway pdy00780
Organism: Paenibacillus dendritiformis (Prokaryotes > Bacteria > Bacilli > Paenibacillus)
Projected from a reference pathway through KEGG orthologs, so not all of it need apply to this organism.
Only part of this genome's gene assignments is listed here.
Class: Metabolism > Metabolism of cofactors and vitamins

Biotin (vitamin H or vitamin B7) is the essential cofactor of biotin-dependent carboxylases, such as pyruvate carboxylase and acetyl-CoA carboxylase. Mammals cannot synthesize biotin, while in bacteria, fungi, and plants it is synthesized from pimelate thioester through different pathways. In E. coli and many organisms, pimelate thioester is derived from malonyl-ACP. The pathway starts with the methylation to malonyl-ACP methyl ester, followed by the fatty acid chain elongation cycle to form pimeloyl-ACP methyl ester, which is then demethylated to form pimeloyl-ACP. Pimeloyl-ACP is converted to biotin through the final four steps in the biotin bicyclic ring assembly, which are conserved among biotin-producing organisms. In B. subtilis, biotin is derived from pimeloyl-ACP formed by oxidative cleavage of long-chain acyl-ACPs. Some bacteria synthesize biotin from pimeloyl-CoA derived from pimelate. Biotin is covalently attached to biotin-dependent carboxylase by biotin protein ligase, also known as holocarboxylase synthase in mammals, to form an active holocarboxylase. After degradation of the biotinylated carboxylase into biocytin, it is further degraded by biotinidase to release free biotin, which is recycled in holocarboxylase synthesis. Biotin is catabolized by beta-oxidation of the valeric acid side chain or oxidation of sulfur in the heterocyclic ring.

Pimeloyl-ACP biosynthesis, BioC-BioH pathway, malonyl-ACP => pimeloyl-ACP (module M00572, complete in this genome):
(1) Malonyl-[acyl-carrier protein] => Malonyl-[acp] methyl ester. S-Adenosyl-L-methionine + Malonyl-[acyl-carrier protein] <=> S-Adenosyl-L-homocysteine + Malonyl-[acp] methyl ester (R09543, EC 2.1.1.197). Catalysed by malonyl-CoA O-methyltransferase: QJQ58_19385.
(2) Malonyl-[acp] methyl ester => 3-Ketoglutaryl-[acp] methyl ester. Malonyl-[acp] methyl ester + Malonyl-[acyl-carrier protein] <=> 3-Ketoglutaryl-[acp] methyl ester + CO2 + Acyl-carrier protein (R10115, EC 2.3.1.179). Catalysed by 3-oxoacyl-[acyl-carrier-protein] synthase II: fabF (QJQ58_11700), fabF (QJQ58_16880).
(3) 3-Ketoglutaryl-[acp] methyl ester => 3-Hydroxyglutaryl-[acp] methyl ester. 3-Ketoglutaryl-[acp] methyl ester + NADPH + H+ <=> 3-Hydroxyglutaryl-[acp] methyl ester + NADP+ (R10116, EC 1.1.1.100). Catalysed by 3-oxoacyl-[acyl-carrier protein] reductase: QJQ58_03060, fabG (QJQ58_07540), QJQ58_11125, fabG (QJQ58_11710), QJQ58_15885, fabG (QJQ58_15940), QJQ58_26750.
(4) 3-Hydroxyglutaryl-[acp] methyl ester => Enoylglutaryl-[acp] methyl ester. 3-Hydroxyglutaryl-[acp] methyl ester <=> Enoylglutaryl-[acp] methyl ester + H2O (R10117, EC 4.2.1.59). Catalysed by 3-hydroxyacyl-[acyl-carrier-protein] dehydratase: QJQ58_10465, QJQ58_17935, fabZ (QJQ58_24805).
(5) Enoylglutaryl-[acp] methyl ester => Glutaryl-[acp] methyl ester. Enoylglutaryl-[acp] methyl ester + NADPH + H+ <=> Glutaryl-[acp] methyl ester + NADP+ (R10118, EC 1.3.1.10). Catalysed by enoyl-[acyl-carrier protein] reductase I: fabI (QJQ58_19600).
(6) Glutaryl-[acp] methyl ester => 3-Ketopimeloyl-[acp] methyl ester. Glutaryl-[acp] methyl ester + Malonyl-[acyl-carrier protein] <=> 3-Ketopimeloyl-[acp] methyl ester + CO2 + Acyl-carrier protein (R10119, EC 2.3.1.179). Catalysed by 3-oxoacyl-[acyl-carrier-protein] synthase II: fabF.
(7) 3-Ketopimeloyl-[acp] methyl ester => 3-Hydroxypimeloyl-[acp] methyl ester. 3-Ketopimeloyl-[acp] methyl ester + NADPH + H+ <=> 3-Hydroxypimeloyl-[acp] methyl ester + NADP+ (R10120, EC 1.1.1.100). Catalysed by 3-oxoacyl-[acyl-carrier protein] reductase: QJQ58_03060, fabG, QJQ58_11125, QJQ58_15885, QJQ58_26750.
(8) 3-Hydroxypimeloyl-[acp] methyl ester => Enoylpimeloyl-[acp] methyl ester. 3-Hydroxypimeloyl-[acp] methyl ester <=> Enoylpimeloyl-[acp] methyl ester + H2O (R10121, EC 4.2.1.59). Catalysed by 3-hydroxyacyl-[acyl-carrier-protein] dehydratase: QJQ58_10465, QJQ58_17935, fabZ.
(9) Enoylpimeloyl-[acp] methyl ester => Pimeloyl-[acyl-carrier protein] methyl ester. Enoylpimeloyl-[acp] methyl ester + NADPH + H+ <=> Pimeloyl-[acyl-carrier protein] methyl ester + NADP+ (R10122, EC 1.3.1.10). Catalysed by enoyl-[acyl-carrier protein] reductase I: fabI.
(10) Pimeloyl-[acyl-carrier protein] methyl ester => Pimeloyl-[acyl-carrier protein]. Pimeloyl-[acyl-carrier protein] methyl ester + H2O <=> Pimeloyl-[acyl-carrier protein] + Methanol (R09725, EC 3.1.1.85). Catalysed by pimeloyl-[acyl-carrier protein] methyl ester esterase: QJQ58_19390.

Biotin biosynthesis, pimeloyl-ACP/CoA => biotin (module M00123, complete in this genome):
(1) Pimeloyl-[acyl-carrier protein] => 8-Amino-7-oxononanoate. Pimeloyl-[acyl-carrier protein] + L-Alanine <=> 8-Amino-7-oxononanoate + Acyl-carrier protein + CO2 (R10124, EC 2.3.1.47). Catalysed by 8-amino-7-oxononanoate synthase: QJQ58_19395.
(2) New starting compound: Pimeloyl-CoA => 8-Amino-7-oxononanoate. Pimeloyl-CoA + L-Alanine <=> 8-Amino-7-oxononanoate + CoA + CO2 (R03210, EC 2.3.1.47). Catalysed by 8-amino-7-oxononanoate synthase: QJQ58_19395.
(3) 8-Amino-7-oxononanoate => 7,8-Diaminononanoate. S-Adenosyl-L-methionine + 8-Amino-7-oxononanoate <=> S-Adenosyl-4-methylthio-2-oxobutanoate + 7,8-Diaminononanoate (R03231, EC 2.6.1.62). Catalysed by adenosylmethionine---8-amino-7-oxononanoate aminotransferase: bioA (QJQ58_19975).
(4) 7,8-Diaminononanoate => Dethiobiotin. ATP + 7,8-Diaminononanoate + CO2 <=> ADP + Orthophosphate + Dethiobiotin (R03182, EC 6.3.3.3). Catalysed by dethiobiotin synthetase: bioD (QJQ58_19405).
(5) Dethiobiotin => Biotin. Dethiobiotin + Sulfur donor + 2 S-Adenosyl-L-methionine + 2 e- + 2 H+ <=> Biotin + 2 L-Methionine + 2 5'-Deoxyadenosine (R01078, EC 2.8.1.6). Catalysed by biotin synthase: bioB (QJQ58_19400).

Further reactions:
  8-Amino-7-(carboxyamino)nonanoate => Dethiobiotin. 8-Amino-7-(carboxyamino)nonanoate + ATP <=> Dethiobiotin + ADP + Orthophosphate (R12934, EC 6.3.3.3). Catalysed by dethiobiotin synthetase: bioD.
  Biotin => Biotinyl-5'-AMP. ATP + Biotin <=> Diphosphate + Biotinyl-5'-AMP (R01074, EC 6.3.4.15). Catalysed by BirA family transcriptional regulator, biotin operon repressor / biotin---[acetyl-CoA-carboxylase] ligase: QJQ58_04375.
  Biotinyl-5'-AMP => Holo-[carboxylase]. Biotinyl-5'-AMP + Apo-[carboxylase] <=> AMP + Holo-[carboxylase] (R05145, EC 6.3.4.15). Catalysed by BirA family transcriptional regulator, biotin operon repressor / biotin---[acetyl-CoA-carboxylase] ligase: QJQ58_04375.

Modules complete in this genome:
  Biotin biosynthesis, pimeloyl-ACP/CoA => biotin (M00123)
  Pimeloyl-ACP biosynthesis, BioC-BioH pathway, malonyl-ACP => pimeloyl-ACP (M00572)
